Ethylene mediated signaling

Organism: Vigna angularis
Source: Plant Reactome R-VAN-5225756; GO: ethylene-activated signaling pathway (GO:0009873)

Inferred computationally, by protein orthology, from the curated rice pathway; names of forms and residue numbers follow that pathway's proteins.

Parent pathway: Ethylene biosynthesis and signaling

Steps:

Step 1. Transcription of OsETR2
Outputs: Homologues of OsETR2
Compartment: nucleoplasm
Activated by: Homologues of OsERF1
Where:
  Homologues of OsETR2 = any of LOC108324246, LR48_Vigan10g158000, LOC108342970, LR48_Vigan10g157900
  Homologues of OsERF1 = any of LOC108335136, LOC108333914

Members (6): LOC108324246, LOC108333914, LOC108335136, LOC108342970, LR48_Vigan10g157900, LR48_Vigan10g158000